EMBL GEMs Stappia stellulata DSM 5886: Glyoxylate and dicarboxylate metabolism
Organism: Stappia stellulata DSM 5886
4 reactions and 6 genes.
The model file names no subsystems; reactions are grouped by the subsystem or pathway that their identifiers have in BiGG, VMH, KEGG or MetaCyc, so a group may be only a fragment of its pathway.

reaction | equation | compartment | EC | gene rule | PMID
GLYCTO1: Glycolate oxidase | Glycolate + O2 -> Glyoxylate + Hydrogen peroxide | cytosol | 1.1.3.15 | WP_029058561.1 and WP_029058562.1 and WP_029058564.1 | -
GLXO1: Glyoxylate oxidase | Glyoxylate + H2O + NAD+ -> 2 H+ + NADH + Oxalate | cytosol | - | WP_029059995.1 | -
SPT_syn: Serine-glyoxilate aminotransferase | Glyoxylate + L-Serine <-> Glycine + Hydroxypyruvate | cytosol | 2.6.1.45 | WP_051242522.1 | -
GLYO1: Glycine oxidase | Glycine + H2O + O2 -> Glyoxylate + Hydrogen peroxide + Ammonium | cytosol | 1.4.3.19, 1.4.3.3 | WP_029057290.1 | -

Genes: WP_029059995.1, WP_029058561.1, WP_029058562.1, WP_029058564.1, WP_029057290.1, WP_051242522.1